Galactose metabolism in Fructobacillus pseudoficulneus

Class: Carbohydrate metabolism. Proteins placed by automatic annotation (unreviewed entries).

Member: UDP-glucose 4-epimerase (EC 5.1.3.2). Genes: FPFC_060820 (A0A3F3GVH9)
  UDP-alpha-D-glucose = UDP-alpha-D-galactose [RHEA:22168]
